Organism: Phocaeicola vulgatus CL09T03C04. Proteins placed by automatic annotation (unreviewed entries).

Sub-pathway: cob(II)yrinate a,c-diamide from sirohydrochlorin (anaerobic route)
Step 6 of 10: cobalt-precorrin-5B (C(1))-methyltransferase (EC 2.1.1.195). Genes: cbiD (HMPREF1058_03723, I8ZDJ2)
  Co-precorrin-5B + S-adenosyl-L-methionine = Co-precorrin-6A + S-adenosyl-L-homocysteine [RHEA:26285]
Step 10 of 10: cobyrinate a,c-diamide synthase (glutamine-hydrolyzing) (EC 6.3.5.11). Genes: cbiA (HMPREF1058_03754, I9TV60)
  cob(II)yrinate + 2 L-glutamine + 2 ATP + 2 H2O = cob(II)yrinate a,c diamide + 2 L-glutamate + 2 ADP + 2 phosphate + 2 H(+) [RHEA:26289]

Sub-pathway: adenosylcobalamin from cob(II)yrinate a,c-diamide
Step 2 of 7: corrinoid adenosyltransferase (EC 2.5.1.17). Genes: HMPREF1058_01375 (I9UEE5)
  2 cob(II)yrinate a,c diamide + reduced [electron-transfer flavoprotein] + 2 ATP = 2 adenosylcob(III)yrinate a,c-diamide + 2 triphosphate + oxidized [electron-transfer flavoprotein] + 3 H(+) [RHEA:11528]
  2 cob(II)alamin + reduced [electron-transfer flavoprotein] + 2 ATP = 2 adenosylcob(III)alamin + 2 triphosphate + oxidized [electron-transfer flavoprotein] + 3 H(+) [RHEA:28671]
Step 2 of 7: corrinoid adenosyltransferase (EC 2.5.1.17). Genes: HMPREF1058_03755 (I8ZF80)
  2 cob(II)alamin + reduced [electron-transfer flavoprotein] + 2 ATP = 2 adenosylcob(III)alamin + 2 triphosphate + oxidized [electron-transfer flavoprotein] + 3 H(+) [RHEA:28671]
  2 cob(II)yrinate a,c diamide + reduced [electron-transfer flavoprotein] + 2 ATP = 2 adenosylcob(III)yrinate a,c-diamide + 2 triphosphate + oxidized [electron-transfer flavoprotein] + 3 H(+) [RHEA:11528]
Step 5 of 7: adenosylcobinamide-phosphate guanylyltransferase (EC 2.7.7.62); adenosylcobinamide kinase (EC 2.7.1.156). Genes: HMPREF1058_03784 (I9TV84)
  adenosylcob(III)inamide phosphate + GTP + H(+) = adenosylcob(III)inamide-GDP + diphosphate [RHEA:22712]
  adenosylcob(III)inamide + GTP = adenosylcob(III)inamide phosphate + GDP + H(+) [RHEA:15765]
  adenosylcob(III)inamide + ATP = adenosylcob(III)inamide phosphate + ADP + H(+) [RHEA:15769]
Step 7 of 7: adenosylcobinamide-GDP ribazoletransferase (EC 2.7.8.26). Genes: cobS (HMPREF1058_03782, I9IJR4)
  alpha-ribazole + adenosylcob(III)inamide-GDP = adenosylcob(III)alamin + GMP + H(+) [RHEA:16049]
  alpha-ribazole 5'-phosphate + adenosylcob(III)inamide-GDP = adenosylcob(III)alamin 5'-phosphate + GMP + H(+) [RHEA:23560]

Not placed at a step:
Other members. Genes: cobD (HMPREF1058_03758, I8ZDN2), HMPREF1058_03725 (I8ZF49), HMPREF1058_03726 (I9TVY5), cobQ (HMPREF1058_03756, I9TW13)

Pathway: adenosylcobalamin biosynthesis (cofactor biosynthesis) in Phocaeicola vulgatus CL09T03C04.
